One subsystem of EMBL GEMs Paracoccus chinensis CGMCC 1 7655, a genome-scale metabolic model of Paracoccus chinensis CGMCC 1 7655: 19 reactions and 24 genes.
The model file names no subsystems; reactions are grouped by the subsystem or pathway that their identifiers have in BiGG, VMH, KEGG or MetaCyc, so a group may be only a fragment of its pathway.

1. Formate dehydrogenase (quinone-8: 2 protons), EC 1.2.2.1
   Formate [cytosol] + 3 H+ [cytosol] + Ubiquinone-8 [cytosol] → CO2 [cytosol] + Ubiquinol-8 [cytosol] + 2 H+ [extracellular space]
   Genes: WP_090756357.1 and WP_090756359.1 and WP_090756594.1

2. Formate Dehydrogenase (menaquinone-8: 2 protons), EC 1.2.2.1
   Formate [cytosol] + 3 H+ [cytosol] + Menaquinone 8 [cytosol] → CO2 [cytosol] + Menaquinol 8 [cytosol] + 2 H+ [extracellular space]
   Genes: WP_090756357.1 and WP_090756359.1 and WP_090756594.1

3. Formate dehydrogenase (quinone-8) (periplasm)
   2 H+ [cytosol] + Ubiquinone-8 [cytosol] + Formate [periplasm] → Ubiquinol-8 [cytosol] + CO2 [periplasm] + H+ [periplasm]
   Genes: (WP_090756357.1 and WP_090756359.1) or (WP_090756359.1 and WP_090756594.1) or (WP_090756357.1 and WP_090756359.1 and WP_090756594.1) or (WP_090756359.1 and WP_090756594.1 and WP_090756596.1)

4. Formate dehydrogenase (quinone-8) (periplasm), EC 1.2.2.1
   2 H+ [cytosol] + Ubiquinone-8 [cytosol] + Formate [periplasm] → CO2 [cytosol] + Ubiquinol-8 [cytosol] + H+ [periplasm]
   Genes: WP_090756357.1 and WP_090756359.1 and WP_090756594.1

5. Formate Dehydrogenase (menaquinone-8) (periplasm)
   2 H+ [cytosol] + Menaquinone 8 [cytosol] + Formate [periplasm] → Menaquinol 8 [cytosol] + CO2 [periplasm] + H+ [periplasm]
   Genes: (WP_090756359.1 and WP_090756594.1) or (WP_090756357.1 and WP_090756359.1 and WP_090756594.1) or (WP_090756359.1 and WP_090756594.1 and WP_090756596.1)

6. Formate Dehydrogenase (menaquinone-8) (periplasm), EC 1.2.2.1
   2 H+ [cytosol] + Menaquinone 8 [cytosol] + Formate [periplasm] → CO2 [cytosol] + Menaquinol 8 [cytosol] + H+ [periplasm]
   Genes: WP_090756357.1 and WP_090756359.1 and WP_090756594.1

7. Glycerol-3-phosphate dehydrogenase (ubiquinone-8)
   Glycerol 3-phosphate + Ubiquinone-8 → Dihydroxyacetone phosphate + Ubiquinol-8  (cytosol)
   Genes: WP_090756732.1

8. Glucose dehydrogenase (ubiquinone-8 as acceptor) (periplasm)
   Ubiquinone-8 [cytosol] + D-Glucose [periplasm] + H2O [periplasm] → Ubiquinol-8 [cytosol] + D-Gluconate [periplasm] + H+ [periplasm]
   Genes: WP_090756615.1

9. D-lactate dehydrogenase
   D-Lactate + Ubiquinone-8 → Pyruvate + Ubiquinol-8  (cytosol)
   Genes: WP_090756817.1

10. Pyruvate oxidase
   H2O + Pyruvate + Ubiquinone-8 → Acetate + CO2 + Ubiquinol-8  (cytosol)
   Genes: WP_090753400.1

11. L-Lactate dehydrogenase (ubiquinone), EC 1.1.2.3
   L-Lactate + Ubiquinone-8 → Pyruvate + Ubiquinol-8  (cytosol)
   Genes: WP_090754363.1 or (WP_090756814.1 and WP_090756815.1 and WP_090756816.1)

12. L-Lactate dehydrogenase (menaquinone), EC 1.1.2.3
   L-Lactate + Menaquinone 8 → Menaquinol 8 + Pyruvate  (cytosol)
   Genes: WP_090754363.1 or (WP_090756814.1 and WP_090756815.1 and WP_090756816.1)

13. NAD transhydrogenase, EC 1.6.1.3
   Nicotinamide adenine dinucleotide + Nicotinamide adenine dinucleotide phosphate - reduced → Nicotinamide adenine dinucleotide - reduced + Nicotinamide adenine dinucleotide phosphate  (cytosol)
   Genes: WP_090755861.1 and WP_090756121.1

14. QRr
   H+ + Nicotinamide adenine dinucleotide phosphate - reduced + Ubiquinone → Nicotinamide adenine dinucleotide phosphate + Ubiquinol  (cytosol)
   Genes: WP_090753882.1

15. NAD(P) transhydrogenase, EC 1.6.1.1
   Nicotinamide adenine dinucleotide - reduced [cytosol] + Nicotinamide adenine dinucleotide phosphate [cytosol] + 2 H+ [extracellular space] → 2 H+ [cytosol] + Nicotinamide adenine dinucleotide [cytosol] + Nicotinamide adenine dinucleotide phosphate - reduced [cytosol]
   Genes: WP_090755861.1 and WP_090756121.1

16. NAD(P) transhydrogenase (periplasm), EC 1.6.1.1
   Nicotinamide adenine dinucleotide - reduced [cytosol] + Nicotinamide adenine dinucleotide phosphate [cytosol] + 2 H+ [periplasm] → 2 H+ [cytosol] + Nicotinamide adenine dinucleotide [cytosol] + Nicotinamide adenine dinucleotide phosphate - reduced [cytosol]
   Genes: WP_090755861.1 and WP_090756121.1

17. Thioredoxin reductase (NADPH), EC 1.8.1.9
   H+ + Nicotinamide adenine dinucleotide phosphate - reduced + Oxidized thioredoxin → Nicotinamide adenine dinucleotide phosphate + Reduced thioredoxin  (cytosol)
   Genes: WP_090751640.1 or WP_090753498.1 or WP_090755124.1 or WP_090755559.1 or (WP_090751640.1 and WP_090755559.1) or (WP_090751831.1 and WP_090755559.1)

18. CYO1a
   2 H+ [cytosol] + 2 Ferricytochrome c [cytosol] + Ubiquinol [cytosol] → 2 H+ [extracellular space] + 2 Ferrocytochrome c C42H53FeN8O6S2 [cytosol] + Ubiquinone [cytosol]

19. CYO1b
   0.5 O2 + 2 Ferrocytochrome c C42H53FeN8O6S2 → H2O + 2 Ferricytochrome c  (cytosol)
   Genes: WP_090752414.1 and WP_090752416.1 and WP_090752996.1 and WP_090755845.1

Genes: WP_090752414.1, WP_090752416.1, WP_090752996.1, WP_090755845.1, WP_090756357.1, WP_090756359.1, WP_090756594.1, WP_090756596.1, WP_090756732.1, WP_090756615.1, WP_090756817.1, WP_090754363.1, WP_090756814.1, WP_090756815.1, WP_090756816.1, WP_090755861.1, WP_090756121.1, WP_090753400.1, WP_090753882.1, WP_090751640.1, WP_090753498.1, WP_090755124.1, WP_090755559.1, WP_090751831.1

Subsystem: Oxidative Phosphorylation